Oxidative phosphorylation - Bacillus wiedmannii
KEGG pathway bwd00190
Organism: Bacillus wiedmannii (Prokaryotes > Bacteria > Bacilli > Bacillus)
The steps and any description are KEGG's general ones. This genome's genes are matched to them by orthology.
Class: Metabolism > Energy metabolism

Reactions
  Succinate + Quinone => Fumarate + Hydroquinone. Quinone + Succinate <=> Hydroquinone + Fumarate (R02164, EC 1.3.5.1). Catalysed by succinate dehydrogenase flavoprotein subunit: CT694_24155; succinate dehydrogenase iron-sulfur subunit: CT694_24150; succinate dehydrogenase cytochrome b subunit: CT694_24160.
  Ubiquinone + NADH + H+ => Ubiquinol + NAD+. Ubiquinone + NADH + H+ + 4 H+ <=> Ubiquinol + NAD+ + 4 H+ (R11945, EC 7.1.1.2). Catalysed by NADH-quinone oxidoreductase subunit A: CT694_28495; NADH-quinone oxidoreductase subunit B: CT694_28490; NADH-quinone oxidoreductase subunit C: CT694_28485; NADH-quinone oxidoreductase subunit D: CT694_28480; NADH-quinone oxidoreductase subunit H: CT694_28475; NADH-quinone oxidoreductase subunit I: CT694_28470; NADH-quinone oxidoreductase subunit J: CT694_28465; NADH-quinone oxidoreductase subunit K: CT694_28460; NADH-quinone oxidoreductase subunit L: CT694_28455; NADH-quinone oxidoreductase subunit M: CT694_28450; NADH-quinone oxidoreductase subunit N: CT694_28445.

Other genes on the map
  CT694_26350: NAD(P)/FAD-dependent oxidoreductase [K03885; EC 1.6.5.9]
  CT694_27115: NAD(P)/FAD-dependent oxidoreductase [K03885; EC 1.6.5.9]
  CT694_08420: menaquinol-cytochrome C reductase [K03886; EC 7.1.1.8]
  CT694_08425: cytochrome b6 [K03887; EC 7.1.1.8]
  CT694_08430: cytochrome C oxidase Cbb3 [K03888; EC 7.1.1.8]
  CT694_21205: protoheme IX farnesyltransferase [K02257; EC 2.5.1.141]
  ctaF (CT694_21185): cytochrome c oxidase subunit IVB [K02277; EC 7.1.1.9]
  CT694_21190: cytochrome (ubi)quinol oxidase subunit III [K02276; EC 7.1.1.9]
  ctaD (CT694_21195): cytochrome c oxidase subunit I [K02274; EC 7.1.1.9]
  coxB (CT694_21200): cytochrome c oxidase subunit II [K02275; EC 7.1.1.9]
  CT694_21210: heme A synthase [K02259; EC 1.17.99.9]
  qoxD (CT694_03915): cytochrome aa3 quinol oxidase subunit IV [K02829; EC 7.1.1.5]
  qoxC (CT694_03920): cytochrome aa3 quinol oxidase subunit III [K02828; EC 7.1.1.5]
  qoxB (CT694_03925): cytochrome aa3 quinol oxidase subunit I [K02827; EC 7.1.1.5]
  qoxA (CT694_03930): cytochrome aa3 quinol oxidase subunit II [K02826; EC 7.1.1.5]
  CT694_10615: cytochrome ubiquinol oxidase subunit I [K00425; EC 7.1.1.7]
  CT694_25660: cytochrome ubiquinol oxidase subunit I [K00425; EC 7.1.1.7]
  CT694_28095: cytochrome ubiquinol oxidase subunit I [K00425; EC 7.1.1.7]
  cydB (CT694_10620): cytochrome d ubiquinol oxidase subunit II [K00426; EC 7.1.1.7]
  CT694_21400: cytochrome C oxidase assembly protein [K00426; EC 7.1.1.7]
  cydB (CT694_25665): cytochrome d ubiquinol oxidase subunit II [K00426; EC 7.1.1.7]
  CT694_28100: hypothetical protein [K00426; EC 7.1.1.7]
  CT694_28530: F0F1 ATP synthase subunit alpha [K02111; EC 7.1.2.2, 7.2.2.1]
  atpD (CT694_28520): F0F1 ATP synthase subunit beta [K02112; EC 7.1.2.2, 7.2.2.1]
  CT694_28525: ATP synthase subunit gamma [K02115]
  CT694_28535: ATP synthase subunit delta [K02113]
  CT694_28515: F0F1 ATP synthase subunit epsilon [K02114]
  CT694_28550: F0F1 ATP synthase subunit A [K02108]
  atpF (CT694_28540): ATP synthase subunit B [K02109]
  CT694_28545: ATP synthase subunit C [K02110]
  CT694_15055: manganese-dependent inorganic pyrophosphatase [K15986; EC 3.6.1.1]
  CT694_27770: pyrophosphatase PpaX [K06019; EC 3.6.1.1]
  CT694_21485: RNA degradosome polyphosphate kinase [K00937; EC 2.7.4.1]

Modules complete in this genome
  Cytochrome bc1 complex respiratory unit (M00151)
  Cytochrome c oxidase, prokaryotes (M00155)
  Cytochrome aa3-600 menaquinol oxidase (M00416)
  F-type ATPase, prokaryotes and chloroplasts (M00157)
